beta-Lactam resistance - Qiania dongpingensis
KEGG pathway qdo01501
Organism: Qiania dongpingensis (Prokaryotes > Bacteria > Clostridia > Qiania)
Genes are placed on KEGG's reference pathway by orthology. The organism may not use every step.
Class: Human Diseases > Drug resistance: antimicrobial

Interactions and regulation (reference wiring, genes placed by orthology):
  beta-Lactam antibiotics inhibits H9Q78_10375 [mrcA], H9Q78_01225 [mrdA] and H9Q78_03745 [acrB].
  beta-Lactam antibiotics indirectly activates H9Q78_00495 [oppA] group (H9Q78_00495 [oppA], H9Q78_00505 [oppC], H9Q78_00510 [oppD], H9Q78_00515 [oppF]).
  beta-Lactam antibiotics activates H9Q78_01850 [blaR1]/H9Q78_05840 [blaR1].
  H9Q78_01850 [blaR1]/H9Q78_05840 [blaR1] inhibits H9Q78_01855 [blaI]/H9Q78_05845 [blaI].

Genes:
  H9Q78_00495: peptide ABC transporter substrate-binding protein [K15580]
  H9Q78_00505: ABC transporter permease [K15582]
  H9Q78_00510: ABC transporter ATP-binding protein [K15583]
  H9Q78_00515: ATP-binding cassette domain-containing protein [K10823]
  H9Q78_01850: M56 family metallopeptidase [K02172]
  H9Q78_05840: M56 family metallopeptidase [K02172]
  H9Q78_01855: BlaI/MecI/CopY family transcriptional regulator [K02171]
  H9Q78_05845: BlaI/MecI/CopY family transcriptional regulator [K02171]
  H9Q78_03745: efflux RND transporter permease subunit [K18138]
  H9Q78_10375: transglycosylase domain-containing protein [K05366; EC 2.4.99.28, 3.4.16.4]
  H9Q78_01225: penicillin-binding protein [K05515; EC 3.4.16.4]
